Pathway: Teichoic acid biosynthesis - Elizabethkingia anophelis NUHP1
KEGG pathway eao00552
Organism: Elizabethkingia anophelis NUHP1 (Prokaryotes > Bacteria > Bacteroidota > Elizabethkingia)
Genes are placed on KEGG's reference pathway by orthology. The organism may not use every step.
Class: Metabolism > Glycan biosynthesis and metabolism

[Reactions]
  di-trans,poly-cis-Undecaprenyl diphosphate => di-trans,poly-cis-Undecaprenyl phosphate. di-trans,poly-cis-Undecaprenyl diphosphate + H2O <=> di-trans,poly-cis-Undecaprenyl phosphate + Orthophosphate (R05627, EC 3.6.1.27). Catalysed by undecaprenyl-diphosphatase: BD94_2219; undecaprenyl-diphosphatase: BD94_2170.
  UDP-N-acetyl-D-glucosamine + di-trans,poly-cis-Undecaprenyl phosphate => N-Acetyl-alpha-D-glucosaminyl-diphospho-ditrans,octacis-undecaprenol. UDP-N-acetyl-D-glucosamine + di-trans,poly-cis-Undecaprenyl phosphate <=> N-Acetyl-alpha-D-glucosaminyl-diphospho-ditrans,octacis-undecaprenol + UMP (R12859, EC 2.7.8.33). Catalysed by UDP-GlcNAc:undecaprenyl-phosphate/decaprenyl-phosphate GlcNAc-1-phosphate transferase: BD94_3330.
